Pantothenate and CoA biosynthesis - Escherichia fergusonii
KEGG pathway efe00770
Organism: Escherichia fergusonii (Prokaryotes > Bacteria > Enterobacteria > Escherichia)
Genes are placed on KEGG's reference pathway by orthology. The organism may not use every step.
Class: Metabolism > Metabolism of cofactors and vitamins

## Pantothenate biosynthesis, valine/L-aspartate => pantothenate (module M00119, complete in this genome)
1. L-Valine <=> 3-Methyl-2-oxobutanoic acid. L-Valine + 2-Oxoglutarate <=> 3-Methyl-2-oxobutanoic acid + L-Glutamate (R01214, EC 2.6.1.42). Catalysed by branched-chain amino acid aminotransferase: ilvE (EFER_3732).
2. 3-Methyl-2-oxobutanoic acid => 2-Dehydropantoate. 5,10-Methylenetetrahydrofolate + 3-Methyl-2-oxobutanoic acid + H2O <=> Tetrahydrofolate + 2-Dehydropantoate (R01226, EC 2.1.2.11). Catalysed by 3-methyl-2-oxobutanoate hydroxymethyltransferase: panB (EFER_0156).
3. 2-Dehydropantoate <=> (R)-Pantoate. (R)-Pantoate + NADP+ <=> 2-Dehydropantoate + NADPH + H+ (R02472, EC 1.1.1.169). Catalysed by 2-dehydropantoate 2-reductase: panE (EFER_2600).
4. New starting compound: L-Aspartate => beta-Alanine. L-Aspartate <=> beta-Alanine + CO2 (R00489, EC 4.1.1.11). Catalysed by aspartate 1-decarboxylase: panD (EFER_0152).
5. (R)-Pantoate + beta-Alanine => Pantothenate. ATP + (R)-Pantoate + beta-Alanine <=> AMP + Diphosphate + Pantothenate (R02473, EC 6.3.2.1). Catalysed by pantoate--beta-alanine ligase: panC (EFER_0155).

## Coenzyme A biosynthesis, pantothenate => CoA (module M00120, complete in this genome)
1. Pantothenate => D-4'-Phosphopantothenate. ATP + Pantothenate <=> ADP + D-4'-Phosphopantothenate (R03018, EC 2.7.1.33). Catalysed by type I pantothenate kinase: coaA (EFER_3777).
2. D-4'-Phosphopantothenate => (R)-4'-Phosphopantothenoyl-L-cysteine. CTP + D-4'-Phosphopantothenate + L-Cysteine <=> CMP + Diphosphate + (R)-4'-Phosphopantothenoyl-L-cysteine (R04231, EC 6.3.2.5). Catalysed by phosphopantothenoylcysteine decarboxylase / phosphopantothenate---cysteine ligase: dfp (EFER_3930).
3. (R)-4'-Phosphopantothenoyl-L-cysteine => Pantetheine 4'-phosphate. (R)-4'-Phosphopantothenoyl-L-cysteine <=> Pantetheine 4'-phosphate + CO2 (R03269, EC 4.1.1.36). Catalysed by phosphopantothenoylcysteine decarboxylase / phosphopantothenate---cysteine ligase: dfp.
4. Pantetheine 4'-phosphate <=> Dephospho-CoA. ATP + Pantetheine 4'-phosphate <=> Diphosphate + Dephospho-CoA (R03035, EC 2.7.7.3). Catalysed by pantetheine-phosphate adenylyltransferase: coaD (EFER_3925).
5. Dephospho-CoA => CoA. ATP + Dephospho-CoA <=> ADP + CoA (R00130, EC 2.7.1.24). Catalysed by dephospho-CoA kinase: coaE (EFER_0124).

## Further reactions
Pantetheine 4'-phosphate <=> Dephospho-CoA. Dephospho-CoA + H2O <=> Pantetheine 4'-phosphate + AMP (R03036, EC 3.6.1.9). Catalysed by nucleoside triphosphate diphosphatase: mazG (EFER_0283).
CoA + Apo-[acyl-carrier protein] => Acyl-carrier protein + Adenosine 3',5'-bisphosphate. CoA + Apo-[acyl-carrier protein] <=> Adenosine 3',5'-bisphosphate + Acyl-carrier protein (R01625, EC 2.7.8.7, 2.7.8.-). Catalysed by holo-[acyl-carrier protein] synthase: acpS (EFER_0511); 4'-phosphopantetheinyl transferase: acpT (EFER_3467).
Acyl-carrier protein => Pantetheine 4'-phosphate + Apo-[acyl-carrier protein]. Acyl-carrier protein + H2O <=> Pantetheine 4'-phosphate + Apo-[acyl-carrier protein] (R01623, EC 3.1.4.14). Catalysed by acyl carrier protein phosphodiesterase: acpH (EFER_2621).
Pyruvate => (S)-2-Acetolactate. (S)-2-Acetolactate + CO2 <=> 2 Pyruvate (R00226, EC 2.2.1.6). Catalysed by acetolactate synthase I/II/III large subunit: ilvI (EFER_0099), ilvB (EFER_3968), ilvG (EFER_3734); acetolactate synthase I/III small subunit: ilvH (EFER_0100), ilvN (EFER_3967); acetolactate synthase II small subunit: ilvM (EFER_3733).
(S)-2-Acetolactate => (R)-2,3-Dihydroxy-3-methylbutanoate. (R)-2,3-Dihydroxy-3-methylbutanoate + NADP+ <=> (S)-2-Acetolactate + NADPH + H+ (R04439, EC 1.1.1.86). Catalysed by ketol-acid reductoisomerase: ilvC (EFER_3728).
(R)-2,3-Dihydroxy-3-methylbutanoate => 3-Methyl-2-oxobutanoic acid. (R)-2,3-Dihydroxy-3-methylbutanoate <=> 3-Methyl-2-oxobutanoic acid + H2O (R04441, EC 4.2.1.9). Catalysed by dihydroxy-acid dehydratase: ilvD (EFER_3731).
5,6-Dihydrouracil <=> Uracil. 5,6-Dihydrouracil + NAD+ <=> Uracil + NADH + H+ (R00977, EC 1.3.1.1). Catalysed by dihydropyrimidine dehydrogenase (NAD+) subunit PreT: yeiT (EFER_2231); dihydropyrimidine dehydrogenase (NAD+) subunit PreA: yeiA (EFER_2232).
Pantetheine => Pantetheine 4'-phosphate. ATP + Pantetheine <=> ADP + Pantetheine 4'-phosphate (R02971, EC 2.7.1.33). Catalysed by type I pantothenate kinase: coaA.
N-((R)-Pantothenoyl)-L-cysteine => (R)-4'-Phosphopantothenoyl-L-cysteine. ATP + N-((R)-Pantothenoyl)-L-cysteine <=> ADP + (R)-4'-Phosphopantothenoyl-L-cysteine (R04391, EC 2.7.1.33). Catalysed by type I pantothenate kinase: coaA.

## Modules complete in this genome
Valine/isoleucine biosynthesis, pyruvate => valine / 2-oxobutanoate => isoleucine (M00019)
Pantothenate biosynthesis, valine/L-aspartate => pantothenate (M00119)
Coenzyme A biosynthesis, pantothenate => CoA (M00120)
